Photorespiration

Organism: Oryza sativa Indica Group
Source: Plant Reactome R-OSI-1119312; GO: photorespiration (GO:0009853)

Inferred computationally, by protein orthology, from the curated rice pathway; names of forms and residue numbers follow that pathway's proteins.

Part of: Metabolism and regulation

Steps (the source gives no order; links and order are inferred where one step's product is used by another):

Reaction 1: glycolate+O2 -> glyoxylate+H2O2
Equation: glycolate => glyoxylate
Location: peroxisomal matrix
Enzyme or catalyst: GLO, (S)-2-hydroxy-acid oxidase activity (EC 1.1.3.15)
Where:
  GLO = any of GLO5, BGIOSGA026138, GLO3, Homologues of Glycolate oxidase
  Homologues of Glycolate oxidase = any of BGIOSGA013683, GLO1
Leads to: step 4, step 2

Reaction 2: serine+glyoxylate -> glycine+hydroxypyruvate
Equation: L-Ser + glyoxylate => hydroxypyruvate + Gly
Location: peroxisomal matrix
Enzyme or catalyst: BGIOSGA026721, L-serine:glyoxylate transaminase activity (EC 2.6.1.45)
Where:
  L-Ser = L-serine
  hydroxypyruvate = 3-hydroxypyruvic acid
  Gly = glycine
Leads to: step 3

Reaction 3: hydroxypyruvate+NADH -> glycerate+NAD+
Equation: hydroxypyruvate + NADH => glycerate + NAD+
Location: peroxisomal matrix
Enzyme or catalyst: BGIOSGA007314, hydroxypyruvate reductase (NADH) activity (EC 1.1.1.29)
Where:
  glycerate = D-glyceric acid

Reaction 4: glyoxylate+glutamate -> glycine+alpha-ketoglutarate
Equation: L-Glu + glyoxylate => Gly + 2OG
Location: peroxisomal matrix
Enzyme or catalyst: BGIOSGA024963, glycine:2-oxoglutarate transaminase activity (EC 2.6.1.4)
Where:
  L-Glu = L-glutamic acid
  2OG = 2-oxoglutarate(2-)

Reaction 5: D-ribulose-1,5-bisphosphate+O2 -> 2-phosphoglycolate+3-phosphoglycerate
Equation: D-ribulose-1,5-bisphosphate + O2 => 2-phosphoglycolate + 3PG
Location: chloroplast
Enzyme or catalyst: RuBisCO, ribulose-bisphosphate carboxylase activity (EC 4.1.1.39)
Where:
  D-ribulose-1,5-bisphosphate = D-ribose 1,5-bisphosphate
  2-phosphoglycolate = 2-phosphoglycolic acid
  3PG = 3-phosphonato-D-glycerate(3-)
  RuBisCO = complex of rbcS, Ghost homologue of rbcL
  rbcS = any of BGIOSGA038154, BGIOSGA007558, BGIOSGA037260, BGIOSGA018498, BGIOSGA037257
Leads to: step 6

Reaction 6: 2-phosphoglycolate+H2O -> glycolate+phosphate
Equation: 2-phosphoglycolate + H2O => glycolate + phosphate
Location: chloroplast
Enzyme or catalyst: BGIOSGA030128, phosphoglycolate phosphatase activity (EC 3.1.3.18)
Where:
  glycolate = glycolic acid

Reaction 7: glycine+5,10-CH2-THF -> serine+THF
Equation: Gly + 5,10-methylene-THF => L-Ser + THF
Location: mitochondrial matrix
Where:
  5,10-methylene-THF = (6R)-5,10-methylenetetrahydrofolate(2-)
  THF = (6S)-5,6,7,8-tetrahydrofolate(2-)
Leads to: step 8

Reaction 8: glycine+NAD+THF -> 5,10-ch2-THF+CO2+NH3+NADH
Equation: Gly + NAD+ + THF => 5,10-methylene-THF + CO2 + NADH + NH3
Location: mitochondrial matrix
Enzyme or catalyst: GDC, glycine dehydrogenase (decarboxylating) activity (EC 1.4.4.2)
Where:
  GDC = complex of GDC-H, BGIOSGA001752, BGIOSGA020897, BGIOSGA017166
  GDC-H = any of BGIOSGA020717, GDCSH
Leads to: step 7

Reaction 9: glycerate+ATP -> 3-phosphoglycerate+ADP
Equation: glycerate + ATP => ADP + 3PG
Location: chloroplast

Genes (19): BGIOSGA001752, BGIOSGA007314, BGIOSGA007558, BGIOSGA013683, BGIOSGA017166, BGIOSGA018498, BGIOSGA020717, BGIOSGA020897, BGIOSGA024963, BGIOSGA026138, BGIOSGA026721, BGIOSGA030128, BGIOSGA037257, BGIOSGA037260, BGIOSGA038154, GDCSH, GLO1, GLO3, GLO5